# Cell cycle organisation > DNA replication > telomere replication > telomerase ribonucleoprotein complex > associated component POT

Organism: Malus domestica
Source: MapMan bin assignment (PLAZA 5.0)

Genes assigned to this bin (2):
- MD06G1227400
- MD13G1006200

Identifier: 13.2.5.1.2
Parent bin: Cell cycle organisation > DNA replication > telomere replication > telomerase ribonucleoprotein complex
